DTTP biosynthesis in Ramlibacter rhizophilus

Class: Pyrimidine metabolism. Proteins placed by automatic annotation (unreviewed entries).

Member: thymidylate synthase (EC 2.1.1.45). Genes: thyA (EZ242_20560, A0A4Z0BCN2)
  dUMP + (6R)-5,10-methylene-5,6,7,8-tetrahydrofolate = 7,8-dihydrofolate + dTMP [RHEA:12104]
